Organism: Brachyspira hyodysenteriae WA1. Proteins placed by automatic annotation (unreviewed entries).

Sub-pathway: D-alanine from L-alanine
Step 1 of 1: alanine racemase (EC 5.1.1.1). Genes: alr (BHWA1_01728, A0A3B6VD79)
  L-alanine = D-alanine [RHEA:20249]

Pathway: D-alanine biosynthesis (amino-acid biosynthesis) in Brachyspira hyodysenteriae WA1.
